Organism: Calamus simplicifolius
Source: MapMan bin assignment (PLAZA 5.0)

Subunit A (1):
CALSI_Maker00002073

Subunit B (1):
CALSI_Maker00044897

MapMan bin: Cell cycle organisation > organellar DNA replication > DNA gyrase complex
Identifier: 13.5.3
Parent bin: Cell cycle organisation > organellar DNA replication
Child terms with annotated genes: Cell cycle organisation > organellar DNA replication > DNA gyrase complex > subunit A (1); Cell cycle organisation > organellar DNA replication > DNA gyrase complex > subunit B (1)
